Pathway: Glycosylphosphatidylinositol (GPI)-anchor biosynthesis - Scophthalmus maximus (turbot)
KEGG pathway smau00563
Organism: Scophthalmus maximus (turbot) (Eukaryotes > Animals > Fishes > other Teleostei)
Projected from a reference pathway through KEGG orthologs, so not all of it need apply to this organism.
Class: Metabolism > Glycan biosynthesis and metabolism

[GPI-anchor remodeling (module M00983, complete in this genome)]
1) C22970 => C22971. C22970 + H2O <=> C22971 + Hexadecanoic acid (R13398, EC 3.-.-.-). Catalysed by GPI inositol-deacylase: pgap1 (118282733).
2) C22971 => C22963. C22971 + H2O <=> C22963 + Ethanolamine phosphate (R13399, EC 3.1.-.-). Catalysed by ethanolamine phosphate phosphodiesterase: mppe1 (118311711).
3) C22963 => C22964. C22963 + H2O <=> C22964 + Unsaturated fatty acid (R13394, EC 3.1.1.-). Catalysed by post-GPI attachment to proteins factor 3: pgap3 (118287665).
4) C22964 => C22965. C22964 + Stearoyl-CoA <=> C22965 + CoA (R13396, EC 2.3.1.-). Catalysed by post-GPI attachment to proteins factor 2: 118299884, pgap2 (118300276).

[GPI-anchor biosynthesis, core oligosaccharide (module M00065, partly present)]
1) 1-Phosphatidyl-D-myo-inositol => (GlcNAc)1 (Ino-P)1. UDP-N-acetyl-D-glucosamine + 1-Phosphatidyl-D-myo-inositol <=> UDP + G00143 (R05916, EC 2.4.1.198). Catalysed by phosphatidylinositol N-acetylglucosaminyltransferase subunit A: piga (118283163); phosphatidylinositol N-acetylglucosaminyltransferase subunit H: pigh (118290241); phosphatidylinositol N-acetylglucosaminyltransferase subunit C: pigc (118318593); phosphatidylinositol N-acetylglucosaminyltransferase subunit Q: pigq (118289107); phosphatidylinositol N-acetylglucosaminyltransferase subunit P: pigp (118287416); dolichol phosphate-mannose biosynthesis regulatory protein: dpm2 (118284583); phosphatidylinositol N-acetylglucosaminyltransferase subunit Y: pyurf (118315713).
2) (GlcNAc)1 (Ino-P)1 => (GlcN)1 (Ino-P)1. G00143 + H2O <=> G00144 + Acetate (R05917, EC 3.5.1.89). Catalysed by N-acetylglucosaminylphosphatidylinositol deacetylase: pigl (118301176).
3) (GlcN)1 (Ino-P)1 => (GlcN)1 (Ino(acyl)-P)1. Reaction R05918. No gene is listed for this step.
4) (GlcN)1 (Ino(acyl)-P)1 => (GlcN)1 (Ino(acyl)-P)1 (Man)1. Dolichyl phosphate D-mannose + G00145 <=> Dolichyl phosphate + G00146 (R05919, EC 2.4.1.-). Catalysed by GPI mannosyltransferase 1 subunit M: pigm (118291161); GPI mannosyltransferase 1 subunit X: pigx (118318288).
5) (GlcN)1 (Ino(acyl)-P)1 (Man)1 <=> (GlcN)1 (Ino(acyl)-P)1 (Man)2. G00146 + Dolichyl phosphate D-mannose <=> G13128 + Dolichyl phosphate (R12350, EC 2.4.1.-). Catalysed by GPI mannosyltransferase 2: pigv (118312958).
6) (GlcN)1 (Ino(acyl)-P)1 (Man)2 <=> (GlcN)1 (Ino(acyl)-P)1 (Man)2 (EtN)1 (P)1. G13128 + Phosphatidylethanolamine <=> G00148 + 1,2-Diacyl-sn-glycerol (R12351, EC 2.7.-.-). Catalysed by GPI ethanolamine phosphate transferase 1: pign (118290931).
7) (GlcN)1 (Ino(acyl)-P)1 (Man)2 (EtN)1 (P)1 => (GlcN)1 (Ino(acyl)-P)1 (Man)3 (EtN)1 (P)1. Dolichyl phosphate D-mannose + G00148 <=> Dolichyl phosphate + G00149 (R05922, EC 2.4.1.-). Catalysed by GPI mannosyltransferase 3: pigb (118301851).
8) (GlcN)1 (Ino(acyl)-P)1 (Man)3 (EtN)1 (P)1 => (GlcN)1 (Ino(acyl)-P)1 (Man)3 (EtN)2 (P)2. Phosphatidylethanolamine + G00149 <=> 1,2-Diacyl-sn-glycerol + G13044 (R08107, EC 2.7.-.-). Catalysed by GPI ethanolamine phosphate transferase 2/3 subunit F: pigf (118287749); GPI ethanolamine phosphate transferase 3 subunit O: pigo (118284985).
9) (GlcN)1 (Ino(acyl)-P)1 (Man)3 (EtN)2 (P)2 => (GlcN)1 (Ino(acyl)-P)1 (Man)3 (EtN)3 (P)3. Phosphatidylethanolamine + G13044 <=> 1,2-Diacyl-sn-glycerol + G13152 (R12702, EC 2.7.-.-). Catalysed by GPI ethanolamine phosphate transferase 2/3 subunit F: pigf; ethanolamine phosphate transferase 2 subunit G: pigg (118319528).

[Further reactions]
  (GlcN)1 (Ino(acyl)-P)1 (Man)4 (EtN)1 (P)1 + Phosphatidylethanolamine => (GlcN)1 (Ino(acyl)-P)1 (Man)4 (EtN)2 (P)2. Phosphatidylethanolamine + G00140 <=> 1,2-Diacyl-sn-glycerol + G00141 (R05923, EC 2.7.-.-). Catalysed by GPI ethanolamine phosphate transferase 2/3 subunit F: pigf; GPI ethanolamine phosphate transferase 3 subunit O: pigo.
  (GlcN)1 (Ino(acyl)-P)1 (Man)4 (EtN)2 (P)2 + Phosphatidylethanolamine => (GlcN)1 (Ino(acyl)-P)1 (Man)4 (EtN)3 (P)3. Phosphatidylethanolamine + G00141 <=> 1,2-Diacyl-sn-glycerol + G00151 (R05924, EC 2.7.-.-). Catalysed by GPI ethanolamine phosphate transferase 2/3 subunit F: pigf; ethanolamine phosphate transferase 2 subunit G: pigg.
  C22972 => Hexadecanoic acid + C22966. C22972 + H2O <=> C22966 + Hexadecanoic acid (R12687, EC 3.-.-.-). Catalysed by GPI inositol-deacylase: pgap1.
  C22966 => C22967. C22966 + H2O <=> C22967 + Unsaturated fatty acid (R13395, EC 3.1.1.-). Catalysed by post-GPI attachment to proteins factor 3: pgap3.
  (GlcN)1 (Man)3 (EtN)2 (P)2 (protein)1 (Ino-P)1 => (GalNAc)1 (GlcN)1 (Man)3 (EtN)2 (P)2 (protein)1 (Ino-P)1. UDP-N-acetyl-D-galactosamine + G13046 <=> UDP + G13350 (R13390). Catalysed by post-GPI attachment to proteins factor 4: pgap4 (118312097).
  (GalNAc)1 (GlcN)1 (Man)3 (EtN)2 (P)2 (protein)1 (Ino-P)1 => (Gal)1 (GalNAc)1 (GlcN)1 (Man)3 (EtN)2 (P)2 (protein)1 (Ino-P)1. UDP-D-galactose + G13350 <=> UDP + G13351 (R13391, EC 2.4.1.62). Catalysed by ganglioside galactosyltransferase: b3galt4 (118317419).

[Other genes on the map]
  gpaa1 (118310625): GPI-anchor transamidase subunit GAA1 [K05289]
  pigk (118311320): GPI-anchor transamidase subunit K [K05290]
  pigs (118301327): GPI-anchor transamidase subunit S [K05291]
  pigt (118317304): GPI-anchor transamidase subunit T [K05292]
  pigu (118308775): GPI-anchor transamidase subunit U [K05293]

[Modules complete in this genome]
  GPI-anchor remodeling (M00983)
